Cysteine and methionine metabolism - Actinopolyspora erythraea
KEGG pathway aey00270
Organism: Actinopolyspora erythraea (Prokaryotes > Bacteria > Actinomycetota > Actinopolyspora)
Genes are placed on KEGG's reference pathway by orthology. The organism may not use every step.
Only part of this genome's gene assignments is listed here.
Class: Metabolism > Amino acid metabolism

## Reactions
- S-Adenosyl-L-methionine => S-Adenosylmethioninamine. S-Adenosyl-L-methionine + H+ <=> S-Adenosylmethioninamine + CO2 (R00178, EC 4.1.1.50). Catalysed by S-adenosylmethionine decarboxylase: speD (CDG81_16490).
- 5'-Methylthioadenosine => 5-Methylthio-D-ribose. 5'-Methylthioadenosine + H2O <=> Adenine + 5-Methylthio-D-ribose (R01401, EC 3.2.2.9). Catalysed by adenosylhomocysteine nucleosidase: CDG81_12025, CDG81_13030.
- 5'-Methylthioadenosine => S-Methyl-5-thio-D-ribose 1-phosphate. 5'-Methylthioadenosine + Orthophosphate <=> Adenine + S-Methyl-5-thio-D-ribose 1-phosphate (R01402, EC 2.4.2.28). Catalysed by purine-nucleoside/S-methyl-5'-thioadenosine phosphorylase / adenosine deaminase: CDG81_07880.
- L-Aspartate => 4-Phospho-L-aspartate. ATP + L-Aspartate <=> ADP + 4-Phospho-L-aspartate (R00480, EC 2.7.2.4). Catalysed by aspartate kinase: CDG81_13735.
- 4-Phospho-L-aspartate => L-Aspartate 4-semialdehyde. L-Aspartate 4-semialdehyde + Orthophosphate + NADP+ <=> 4-Phospho-L-aspartate + NADPH + H+ (R02291, EC 1.2.1.11). Catalysed by aspartate-semialdehyde dehydrogenase: CDG81_01095.
- S-Adenosyl-L-homocysteine => S-Ribosyl-L-homocysteine. S-Adenosyl-L-homocysteine + H2O <=> S-Ribosyl-L-homocysteine + Adenine (R00194, EC 3.2.2.9). Catalysed by adenosylhomocysteine nucleosidase: CDG81_12025, CDG81_13030.
- 2-Oxobutanoate <=> (S)-2-Aminobutanoate. (S)-2-Aminobutanoate + 2-Oxoglutarate <=> 2-Oxobutanoate + L-Glutamate (R10991, EC 2.6.1.42). Catalysed by branched-chain amino acid aminotransferase: CDG81_16330.
- 3-Sulfino-L-alanine => 3-Sulfinylpyruvate. 3-Sulfino-L-alanine + 2-Oxoglutarate <=> 3-Sulfinylpyruvate + L-Glutamate (R02619, EC 2.6.1.1). Catalysed by aspartate aminotransferase: CDG81_20255.
- Mercaptopyruvate => Pyruvate. Mercaptopyruvate + Thioredoxin <=> Hydrogen sulfide + Pyruvate + Thioredoxin disulfide (R03105, EC 2.8.1.2). Catalysed by thiosulfate/3-mercaptopyruvate sulfurtransferase: CDG81_15950, CDG81_21665.
- L-Cysteine <=> Mercaptopyruvate. L-Cysteine + 2-Oxoglutarate <=> Mercaptopyruvate + Glutamate (R00896, EC 2.6.1.1). Catalysed by aspartate aminotransferase: CDG81_20255.
- L-Cysteate <=> 3-Sulfopyruvate. L-Cysteate + 2-Oxoglutarate <=> 3-Sulfopyruvate + L-Glutamate (R02433, EC 2.6.1.1). Catalysed by aspartate aminotransferase: CDG81_20255.
- (2R)-3-Sulfolactate <=> 3-Sulfopyruvate. (2R)-3-Sulfolactate + NAD+ <=> 3-Sulfopyruvate + NADH + H+ (R07136, EC 1.1.1.37). Catalysed by malate dehydrogenase: CDG81_10365.
